A KEGG organism pathway
Organism: Nakamurella sp. PAMC28650 (Prokaryotes > Bacteria > Actinomycetota > Nakamurella)
Projected from a reference pathway through KEGG orthologs, so not all of it need apply to this organism.

Reaction sequence 1
1. 5-Phospho-alpha-D-ribose 1-diphosphate <=> 1-(5-Phospho-D-ribosyl)-ATP. 1-(5-Phospho-D-ribosyl)-ATP + Diphosphate <=> ATP + 5-Phospho-alpha-D-ribose 1-diphosphate (R01071, EC 2.4.2.17). Catalysed by ATP phosphoribosyltransferase: H7F38_16170.
2. 1-(5-Phospho-D-ribosyl)-ATP => Phosphoribosyl-AMP. 1-(5-Phospho-D-ribosyl)-ATP + H2O <=> Phosphoribosyl-AMP + Diphosphate (R04035, EC 3.6.1.31). Catalysed by phosphoribosyl-ATP pyrophosphohydrolase: H7F38_16165.
3. Phosphoribosyl-AMP => 5-(5-Phospho-D-ribosylaminoformimino)-1-(5-phosphoribosyl)-imidazole-4-carboxamide. Phosphoribosyl-AMP + H2O <=> 5-(5-Phospho-D-ribosylaminoformimino)-1-(5-phosphoribosyl)-imidazole-4-carboxamide (R04037, EC 3.5.4.19). Catalysed by phosphoribosyl-AMP cyclohydrolase: hisI (H7F38_15930).
4. 5-(5-Phospho-D-ribosylaminoformimino)-1-(5-phosphoribosyl)-imidazole-4-carboxamide <=> N-(5'-Phospho-D-1'-ribulosylformimino)-5-amino-1-(5''-phospho-D-ribosyl)-4-imidazolecarboxamide (R04640, EC 5.3.1.16). Catalysed by phosphoribosyl isomerase A: priA (H7F38_15920).
5. N-(5'-Phospho-D-1'-ribulosylformimino)-5-amino-1-(5''-phospho-D-ribosyl)-4-imidazolecarboxamide => D-erythro-1-(Imidazol-4-yl)glycerol 3-phosphate. N-(5'-Phospho-D-1'-ribulosylformimino)-5-amino-1-(5''-phospho-D-ribosyl)-4-imidazolecarboxamide + L-Glutamine <=> D-erythro-1-(Imidazol-4-yl)glycerol 3-phosphate + 1-(5'-Phosphoribosyl)-5-amino-4-imidazolecarboxamide + L-Glutamate (R04558, EC 4.3.2.10). Catalysed by imidazole glycerol-phosphate synthase subunit HisF: hisF (H7F38_15925); imidazole glycerol-phosphate synthase subunit HisH: hisH (H7F38_15430).
6. D-erythro-1-(Imidazol-4-yl)glycerol 3-phosphate => 3-(Imidazol-4-yl)-2-oxopropyl phosphate. D-erythro-1-(Imidazol-4-yl)glycerol 3-phosphate <=> 3-(Imidazol-4-yl)-2-oxopropyl phosphate + H2O (R03457, EC 4.2.1.19). Catalysed by imidazoleglycerol-phosphate dehydratase: hisB (H7F38_15420).
7. 3-(Imidazol-4-yl)-2-oxopropyl phosphate <=> L-Histidinol phosphate. L-Histidinol phosphate + 2-Oxoglutarate <=> 3-(Imidazol-4-yl)-2-oxopropyl phosphate + L-Glutamate (R03243, EC 2.6.1.9). Catalysed by histidinol-phosphate aminotransferase: hisC (H7F38_01915), H7F38_15415.
8. L-Histidinol phosphate => L-Histidinol. L-Histidinol phosphate + H2O <=> L-Histidinol + Orthophosphate (R03013, EC 3.1.3.15). Catalysed by histidinol-phosphatase: hisN (H7F38_20810).
9. L-Histidinol => L-Histidinal. L-Histidinol + NAD+ <=> L-Histidinal + NADH + H+ (R03012, EC 1.1.1.23). Catalysed by histidinol dehydrogenase: hisD (H7F38_15410).
10. L-Histidinal => L-Histidine. L-Histidinal + H2O + NAD+ <=> L-Histidine + NADH + H+ (R01163, EC 1.1.1.23). Catalysed by histidinol dehydrogenase: hisD.

Reaction sequence 2 (genes listed for only part of it)
1. L-Histidine => Urocanate. L-Histidine <=> Urocanate + Ammonia (R01168, EC 4.3.1.3). Catalysed by histidine ammonia-lyase: H7F38_10045, hutH (H7F38_22310).
2. Urocanate => 4-Imidazolone-5-propanoate. 4-Imidazolone-5-propanoate <=> Urocanate + H2O (R02914, EC 4.2.1.49). Catalysed by urocanate hydratase: H7F38_22305.
3. 4-Imidazolone-5-propanoate => N-Formimino-L-glutamate. 4-Imidazolone-5-propanoate + H2O <=> N-Formimino-L-glutamate (R02288, EC 3.5.2.7). Catalysed by imidazolonepropionase: H7F38_22290.
4. N-Formimino-L-glutamate => N-Formyl-L-glutamate. Reaction R02286. No gene is listed for this step.
5. N-Formyl-L-glutamate => L-Glutamate. Reaction R00525. No gene is listed for this step.

Further reactions
- Imidazole-4-acetaldehyde => Imidazole-4-acetate. Imidazole-4-acetaldehyde + NAD+ + H2O <=> Imidazole-4-acetate + NADH + H+ (R04065, EC 1.2.1.3). Catalysed by aldehyde dehydrogenase (NAD+): H7F38_01075, H7F38_10930, H7F38_18615.
- Methylimidazole acetaldehyde => Methylimidazoleacetic acid. Methylimidazole acetaldehyde + NAD+ + H2O <=> Methylimidazoleacetic acid + NADH + H+ (R04996, EC 1.2.1.5). Catalysed by aldehyde dehydrogenase (NAD(P)+): H7F38_24465.

The pathway described above: Histidine metabolism - Nakamurella sp. PAMC28650
KEGG pathway naka00340
Class: Metabolism > Amino acid metabolism

Modules complete in this genome
- Histidine biosynthesis, PRPP => histidine (M00026)
